Protoheme biosynthesis in Ureibacillus thermophilus

Class: Porphyrin-containing compound metabolism. Proteins placed by automatic annotation (unreviewed entries).

Member: coproporphyrinogen III oxidase (coproporphyrin-forming) (EC 1.3.3.15). Genes: hemG (DKZ56_00660, A0A4P6UR69), hemY (DKZ56_13805, A0A4P6UU99)
  coproporphyrinogen III + 3 O2 = coproporphyrin III + 3 H2O2 [RHEA:43436]
Member: coproporphyrin ferrochelatase (EC 4.99.1.9). Genes: hemH (DKZ56_13810, A0A4P6UUG6)
  Fe-coproporphyrin III + 2 H(+) = coproporphyrin III + Fe(2+) [RHEA:49572]
